Organism: Pseudomonas abietaniphila. Proteins placed by automatic annotation (unreviewed entries).

Sub-pathway: agmatine from L-arginine
Step 1 of 1: arginine decarboxylase (EC 4.1.1.19). Genes: speA (SAMN05216605_103325, A0A1G7XLQ0)
  L-arginine + H(+) = agmatine + CO2 [RHEA:17641]

Pathway: agmatine biosynthesis (amine and polyamine biosynthesis) in Pseudomonas abietaniphila.
